MapMan bin: Carbohydrate metabolism > oxidative pentose phosphate pathway > non-oxidative phase > transketolase
Species: Ceratophyllum demersum
Database: MapMan bin assignment (PLAZA 5.0)
Identifier: 3.9.2.3
Parent bin: Carbohydrate metabolism > oxidative pentose phosphate pathway > non-oxidative phase

Genes assigned to this bin (3):
- CDE04G2074
- CDE11G0940
- CDE12G0005
